A KEGG organism pathway
Organism: Thauera chlorobenzoica (Prokaryotes > Bacteria > Betaproteobacteria > Thauera)
Projected from a reference pathway through KEGG orthologs, so not all of it need apply to this organism.

## Genes
- Tchl_3270: RNA pyrophosphohydrolase [K08311; EC 3.6.1.-]
- Tchl_2380: Ribonuclease E [K08300; EC 3.1.26.12]
- Tchl_2169: Enolase [K01689; EC 4.2.1.11]
- Tchl_2197: Polyribonucleotide nucleotidyltransferase [K00962; EC 2.7.7.8]
- Tchl_0464: ATP-dependent RNA helicase RhlE [K11927; EC 5.6.2.7]
- Tchl_1874: ATP-dependent RNA helicase RhlE [K11927; EC 5.6.2.7]
- Tchl_0967: 3'-to-5' exoribonuclease RNase R [K12573; EC 3.1.13.1]
- Tchl_2181: DEAD-box ATP-dependent RNA helicase CshA [K05592; EC 5.6.2.7]
- Tchl_0662: ATP-dependent DNA helicase RecQ [K03654; EC 5.6.2.4]
- Tchl_3375: Transcription termination factor Rho [K03628]
- Tchl_2045: Chaperone protein DnaK [K04043]
- Tchl_1006: chaperone GroEL [K04077; EC 5.6.1.7]
- Tchl_1016: chaperone GroEL [K04077; EC 5.6.1.7]
- Tchl_0958: RNA-binding protein Hfq [K03666]
- Tchl_2662: Polyphosphate kinase [K00937; EC 2.7.4.1]
- Tchl_0278: UDP-galactose-lipid carrier transferase [K22468; EC 2.7.4.34]
- Tchl_1144: Polyphosphate kinase 2 [K22468; EC 2.7.4.34]
- Tchl_1970: Poly(A) polymerase [K00970; EC 2.7.7.19]

This pathway is RNA degradation - Thauera chlorobenzoica.
KEGG pathway tcl03018
Class: Genetic Information Processing > Folding, sorting and degradation
